FMN biosynthesis in Oleispira antarctica RB-8

Class: Cofactor biosynthesis. Proteins placed by automatic annotation (unreviewed entries).

Sub-pathway: FMN from riboflavin (ATP route)
Step 1 of 1: riboflavin kinase (EC 2.7.1.26); FAD synthase (EC 2.7.7.2). Genes: ribF (OLEAN_C05820, R4YNN6)
  riboflavin + ATP = FMN + ADP + H(+) [RHEA:14357]
  FMN + ATP + H(+) = FAD + diphosphate [RHEA:17237]
